Organism: Rubritalea profundi. Proteins placed by automatic annotation (unreviewed entries).

Sub-pathway: malonyl-CoA from acetyl-CoA
Step 1 of 1: biotin carboxylase (EC 6.3.4.14). Genes: BSZ32_07990 (A0A2S7U0C6)
  N(6)-biotinyl-L-lysyl-[protein] + hydrogencarbonate + ATP = N(6)-carboxybiotinyl-L-lysyl-[protein] + ADP + phosphate + H(+) [RHEA:13501]
Step 1 of 1: acetyl-CoA carboxytransferase (EC 2.1.3.15). Genes: accD (BSZ32_11475, A0A2S7U226), accA (BSZ32_17645, A0A2S7U532)
  N(6)-carboxybiotinyl-L-lysyl-[protein] + acetyl-CoA = N(6)-biotinyl-L-lysyl-[protein] + malonyl-CoA [RHEA:54728]

Pathway: malonyl-CoA biosynthesis (lipid metabolism) in Rubritalea profundi.
